L-histidine degradation into L-glutamate in Microvirga guangxiensis

Class: Amino-acid degradation. Proteins placed by automatic annotation (unreviewed entries).

Sub-pathway: N-formimidoyl-L-glutamate from L-histidine
Step 1 of 3: histidine ammonia-lyase (EC 4.3.1.3). Genes: hutH (SAMN02927923_00305, A0A1G5BPJ4)
  L-histidine = trans-urocanate + NH4(+) [RHEA:21232]
Step 2 of 3: urocanate hydratase (EC 4.2.1.49). Genes: hutU (SAMN02927923_00307, A0A1G5BPK2)
  4-imidazolone-5-propanoate = trans-urocanate + H2O [RHEA:13101]
Step 3 of 3: imidazolonepropionase (EC 3.5.2.7). Genes: hutI (SAMN02927923_00304, A0A1G5BPL1)
  4-imidazolone-5-propanoate + H2O = N-formimidoyl-L-glutamate [RHEA:23660]
